# RNA biosynthesis > RNA polymerase II-dependent transcription > transcription co-activation > SAGA complex

Organism: Marchantia polymorpha
Source: MapMan bin assignment (PLAZA 5.0)

RNA biosynthesis > RNA polymerase II-dependent transcription > transcription co-activation > SAGA complex > HAT histone acetyltransferase module (5):
- Mapoly0009s0091
- Mapoly0029s0028
- Mapoly0043s0055
- Mapoly0074s0018
- Mapoly0187s0003

RNA biosynthesis > RNA polymerase II-dependent transcription > transcription co-activation > SAGA complex > DUB histone deubiquitinating module (3):
- Mapoly0053s0037
- Mapoly0008s0254
- Mapoly0005s0063

RNA biosynthesis > RNA polymerase II-dependent transcription > transcription co-activation > SAGA complex > SPT recruitment module (7):
- Mapoly0010s0094
- Mapoly0010s0177
- Mapoly0033s0143
- Mapoly0048s0004
- Mapoly0055s0059
- Mapoly0066s0092
- Mapoly0086s0009

RNA biosynthesis > RNA polymerase II-dependent transcription > transcription co-activation > SAGA complex > component CHR5 (1):
- Mapoly0005s0060

Identifier: 15.3.4.3
Parent bin: RNA biosynthesis > RNA polymerase II-dependent transcription > transcription co-activation
Child terms with annotated genes: RNA biosynthesis > RNA polymerase II-dependent transcription > transcription co-activation > SAGA complex > HAT histone acetyltransferase module (5); RNA biosynthesis > RNA polymerase II-dependent transcription > transcription co-activation > SAGA complex > DUB histone deubiquitinating module (3); RNA biosynthesis > RNA polymerase II-dependent transcription > transcription co-activation > SAGA complex > SPT recruitment module (7); RNA biosynthesis > RNA polymerase II-dependent transcription > transcription co-activation > SAGA complex > component CHR5 (1)
